Isoleucine, leucine, valine biosynthesis in Suttonella R2A3

Genome GCF_021513215.1 (Gammaproteobacteria); 11 of 11 orthologous groups present.

- IlvA, Threonine deaminase (COG1171; EC 4.3.1.19): L0B52_RS01455 (WP_235065420.1, 508 aa)
- IlvB, Acetolactate synthase large subunit (COG0028; EC 2.2.1.6): L0B52_RS08810 (WP_235064353.1, 583 aa)
- IlvH, Acetolactate synthase small subunit (COG0440; EC 2.2.1.6): L0B52_RS08815 (WP_235064354.1, 168 aa)
- IlvC, Ketol-acid reductoisomerase (COG0059; EC 1.1.1.86): L0B52_RS08820 (WP_235064355.1, 337 aa)
- IlvD, Dihydroxyacid dehydratase (COG0129; EC 4.2.1.9): L0B52_RS04920 (WP_235063635.1, 620 aa)
- LeuA, Isopropylmalate synthase (COG0119; EC 2.3.3.13): L0B52_RS03625 (WP_235065182.1, 555 aa)
- LeuC, 3-isopropylmalate dehydratase large subunit (COG0065; EC 4.2.1.33): L0B52_RS01220 (WP_235064720.1, 463 aa)
- LeuD, 3-isopropylmalate dehydratase small subunit (COG0066; EC 4.2.1.33): L0B52_RS01225 (WP_235064721.1, 207 aa)
- IlvE, Branched-chain amino acid aminotransferase (COG0115; EC 2.6.1.42): L0B52_RS04420 (WP_235065371.1, 271 aa), L0B52_RS05750 (WP_235063785.1, 288 aa), L0B52_RS07650 (WP_235064134.1, 585 aa)
- AspB, Alanine aminotransferase (COG0436; EC 2.6.1.2): L0B52_RS09010 (WP_235064387.1, 405 aa)
- TyrB, Aromatic amino acid transferase (COG1448; EC 2.6.1.57): L0B52_RS06075 (WP_235063842.1, 392 aa)
